MapMan bin: Protein homeostasis > ubiquitin-proteasome system > ubiquitin-fold protein conjugation > Cullin-based ubiquitylation complexes > CUL4-DDB1 E3 ubiquitin ligase complexes > substrate adaptor activities > substrate adaptor (ASG2)
Species: Secale cereale
Database: MapMan bin assignment (PLAZA 5.0)
Identifier: 19.2.2.8.3.4.3
Parent bin: Protein homeostasis > ubiquitin-proteasome system > ubiquitin-fold protein conjugation > Cullin-based ubiquitylation complexes > CUL4-DDB1 E3 ubiquitin ligase complexes > substrate adaptor activities

Genes assigned to this bin (2):
- GWHGASIY037531
- GWHGASIY037532
